Methane metabolism - Peterkaempfera bronchialis
KEGG pathway stri00680
Organism: Peterkaempfera bronchialis (Prokaryotes > Bacteria > Actinomycetota > Peterkaempfera)
Derived from the reference map by orthology, which does not show that the pathway is active here.
Class: Metabolism > Energy metabolism

Methane is metabolized principally by methanotrophs and methanogens in the global carbon cycle. Methanotrophs consume methane as the only source of carbon, while methanogens produce methane as a metabolic byproduct. Methylotrophs, which are microorganisms that can obtain energy for growth by oxidizing one-carbon compounds, such as methanol and methane, are situated between methanotrophs and methanogens. Methanogens can obtain energy for growth by converting a limited number of substrates to methane under anaerobic conditions. Three types of methanogenic pathways are known: CO2 to methane, methanol to methane, and acetate to methane. Methanogens use 2-mercaptoethanesulfonate (CoM; coenzyme M) as the terminal methyl carrier in methanogenesis and have four enzymes for CoM biosynthesis. Coenzyme B-Coenzyme M heterodisulfide reductase (Hdr), requiring for the final reaction steps of methanogenic pathway, is divided into two types: cytoplasmic HdrABC in most methanogens and membrane-bound HdrED in Methanosarcina species. In methanotrophs and methyltrophs methane is oxidized to form formaldehyde, which is at the diverging point for further oxidation to CO2 for energy source and assimilation for biosynthesis. There are three pathways that convert formaldehyde to C2 or C3 compounds: serine pathway, ribulose monophosphate pathway, and xylulose monophosphate pathway. The first two pathways are found in prokaryotes and the third is found in yeast. As a special case of methylotrophs, various amines can be used as carbon sources in trimethylamine metabolism.

## Serine biosynthesis, glycerate-3P => serine (module M00020, complete in this genome)
1. 3-Phospho-D-glycerate => 3-Phosphonooxypyruvate. 3-Phospho-D-glycerate + NAD+ <=> 3-Phosphonooxypyruvate + NADH + H+ (R01513, EC 1.1.1.95). Catalysed by D-3-phosphoglycerate dehydrogenase / 2-oxoglutarate reductase: C7M71_021270, C7M71_015090, C7M71_026900.
2. 3-Phosphonooxypyruvate => O-Phospho-L-serine. O-Phospho-L-serine + 2-Oxoglutarate <=> 3-Phosphonooxypyruvate + L-Glutamate (R04173, EC 2.6.1.52). Catalysed by phosphoserine aminotransferase: C7M71_012535.
3. O-Phospho-L-serine => L-Serine. O-Phospho-L-serine + H2O <=> L-Serine + Orthophosphate (R00582, EC 3.1.3.3). Catalysed by phosphoserine phosphatase: serB (C7M71_024300).

## F420 biosynthesis, archaea (module M00378, partly present)
1. 5-Amino-6-(1-D-ribitylamino)uracil => 5-Amino-5-(4-hydroxybenzyl)-6-(D-ribitylimino)-5,6-dihydrouracil. 5-Amino-6-(1-D-ribitylamino)uracil + L-Tyrosine + S-Adenosyl-L-methionine <=> 5-Amino-5-(4-hydroxybenzyl)-6-(D-ribitylimino)-5,6-dihydrouracil + Iminoglycine + L-Methionine + 5'-Deoxyadenosine (R12161, EC 2.5.1.147). Catalysed by FO synthase: C7M71_018075, C7M71_029935.
2. 5-Amino-5-(4-hydroxybenzyl)-6-(D-ribitylimino)-5,6-dihydrouracil => 7,8-Didemethyl-8-hydroxy-5-deazariboflavin. 5-Amino-5-(4-hydroxybenzyl)-6-(D-ribitylimino)-5,6-dihydrouracil + S-Adenosyl-L-methionine <=> 7,8-Didemethyl-8-hydroxy-5-deazariboflavin + Ammonia + L-Methionine + 5'-Deoxyadenosine (R12162, EC 4.3.1.32). Catalysed by FO synthase: C7M71_018075, C7M71_029935.
3. New starting compound: (2S)-2-Phospholactate => (2S)-Lactyl-2-diphospho-5'-guanosine. (2S)-2-Phospholactate + GTP <=> (2S)-Lactyl-2-diphospho-5'-guanosine + Diphosphate (R09397, EC 2.7.7.68). Catalysed by 2-phospho-L-lactate/phosphoenolpyruvate guanylyltransferase: cofC (C7M71_021410), C7M71_029930.
4. (2S)-Lactyl-2-diphospho-5'-guanosine + 7,8-Didemethyl-8-hydroxy-5-deazariboflavin => Coenzyme F420-0. 7,8-Didemethyl-8-hydroxy-5-deazariboflavin + (2S)-Lactyl-2-diphospho-5'-guanosine <=> Coenzyme F420-0 + GMP (R09398, EC 2.7.8.28). Catalysed by LPPG:FO 2-phospho-L-lactate transferase: C7M71_010635.
5. Coenzyme F420-0 => Coenzyme F420-1. Coenzyme F420-0 + GTP + L-Glutamate <=> Coenzyme F420-1 + GDP + Orthophosphate (R09399, EC 6.3.2.31). Catalysed by dehydro coenzyme F420 reductase / coenzyme F420-0:L-glutamate ligase / coenzyme F420-1:gamma-L-glutamate ligase: C7M71_010640.
6. Coenzyme F420-1 => Coenzyme F420. Coenzyme F420-1 + GTP + L-Glutamate <=> Coenzyme F420 + GDP + Orthophosphate (R09400, EC 6.3.2.34). Catalysed by dehydro coenzyme F420 reductase / coenzyme F420-0:L-glutamate ligase / coenzyme F420-1:gamma-L-glutamate ligase: C7M71_010640.

## Formaldehyde assimilation, ribulose monophosphate pathway (module M00345, partly present)
1. D-Ribulose 5-phosphate + Formaldehyde => D-arabino-Hex-3-ulose 6-phosphate. Reaction R05338. No gene is listed for this step.
2. D-arabino-Hex-3-ulose 6-phosphate => D-Fructose 6-phosphate. Reaction R05339. No gene is listed for this step.
3. D-Fructose 6-phosphate => D-Fructose 1,6-bisphosphate. ATP + D-Fructose 6-phosphate <=> ADP + D-Fructose 1,6-bisphosphate (R00756, EC 2.7.1.11). Catalysed by ATP-dependent phosphofructokinase / diphosphate-dependent phosphofructokinase: C7M71_001845, C7M71_006385.
4. D-Fructose 1,6-bisphosphate <=> D-Glyceraldehyde 3-phosphate. D-Fructose 1,6-bisphosphate <=> Glycerone phosphate + D-Glyceraldehyde 3-phosphate (R01068, EC 4.1.2.13). Catalysed by fructose-bisphosphate aldolase, class II: C7M71_014325, C7M71_017400.

## Further reactions
- Glycine => L-Serine. 5,10-Methylenetetrahydrofolate + Glycine + H2O <=> Tetrahydrofolate + L-Serine (R00945, EC 2.1.2.1). Catalysed by glycine hydroxymethyltransferase: C7M71_021110, C7M71_020725, C7M71_011325.
- 2-Phospho-D-glycerate <=> Phosphoenolpyruvate. 2-Phospho-D-glycerate <=> Phosphoenolpyruvate + H2O (R00658, EC 4.2.1.11). Catalysed by enolase 1/2/3: C7M71_019020, C7M71_030160, eno (C7M71_026895).
- Phosphoenolpyruvate => Oxaloacetate. Orthophosphate + Oxaloacetate <=> H2O + Phosphoenolpyruvate + CO2 (R00345, EC 4.1.1.31). Catalysed by phosphoenolpyruvate carboxylase: C7M71_018815.
- Oxaloacetate => (S)-Malate. (S)-Malate + NAD+ <=> Oxaloacetate + NADH + H+ (R00342, EC 1.1.1.37). Catalysed by malate dehydrogenase: C7M71_011355.
- 5,10-Methylenetetrahydromethanopterin => 5-Methyl-5,6,7,8-tetrahydromethanopterin. 5,10-Methylenetetrahydromethanopterin + Reduced coenzyme F420 <=> 5-Methyl-5,6,7,8-tetrahydromethanopterin + Coenzyme F420 (R04464, EC 1.5.98.2). Catalysed by 5,10-methylenetetrahydromethanopterin reductase: C7M71_029915.
- Acetate <=> Acetyl phosphate. ATP + Acetate <=> ADP + Acetyl phosphate (R00315, EC 2.7.2.1). Catalysed by acetate kinase: C7M71_020965, C7M71_026145.
- Acetyl phosphate <=> Acetyl-CoA. Acetyl-CoA + Orthophosphate <=> CoA + Acetyl phosphate (R00230, EC 2.3.1.8). Catalysed by phosphate acetyltransferase: C7M71_020970.
- Acetate <=> Acetyl-CoA. ATP + Acetate + CoA <=> AMP + Diphosphate + Acetyl-CoA (R00235, EC 6.2.1.1). Catalysed by acetyl-CoA synthetase: C7M71_005255, acs (C7M71_016720), C7M71_005420.
- D-Glyceraldehyde 3-phosphate => (5-Formylfuran-3-yl)methyl phosphate. (5-Formylfuran-3-yl)methyl phosphate + Orthophosphate + 2 H2O <=> 2 D-Glyceraldehyde 3-phosphate (R10935, EC 4.2.3.153). Catalysed by (5-formylfuran-3-yl)methyl phosphate synthase: C7M71_008815.
- (2R)-3-Sulfolactate => 3-Sulfopyruvate. (2R)-3-Sulfolactate + NAD+ <=> 3-Sulfopyruvate + NADH + H+ (R07136, EC 1.1.1.37). Catalysed by malate dehydrogenase: C7M71_011355.
- D-Fructose 1,6-bisphosphate => D-Fructose 6-phosphate. D-Fructose 1,6-bisphosphate + H2O <=> D-Fructose 6-phosphate + Orthophosphate (R00762, EC 3.1.3.11). Catalysed by fructose-1,6-bisphosphatase II: glpX (C7M71_019335).
- L-Serine => 5,10-Methylenetetrahydromethanopterin. L-Serine + 5,6,7,8-Tetrahydromethanopterin <=> 5,10-Methylenetetrahydromethanopterin + Glycine + H2O (R09099, EC 2.1.2.1). Catalysed by glycine hydroxymethyltransferase: C7M71_021110, C7M71_020725, C7M71_011325.
- 2-Phospho-D-glycerate <=> 3-Phospho-D-glycerate (R01518, EC 5.4.2.11). Catalysed by 2,3-bisphosphoglycerate-dependent phosphoglycerate mutase: C7M71_013270.
- Phosphoenolpyruvate => Enolpyruvoyl-2-diphospho-5'-guanosine. Phosphoenolpyruvate + GTP <=> Enolpyruvoyl-2-diphospho-5'-guanosine + Diphosphate (R12646, EC 2.7.7.105). Catalysed by 2-phospho-L-lactate/phosphoenolpyruvate guanylyltransferase: cofC, C7M71_029930.
- Enolpyruvoyl-2-diphospho-5'-guanosine + 7,8-Didemethyl-8-hydroxy-5-deazariboflavin => Dehydro coenzyme F420-0. Enolpyruvoyl-2-diphospho-5'-guanosine + 7,8-Didemethyl-8-hydroxy-5-deazariboflavin <=> GMP + Dehydro coenzyme F420-0 (R12648, EC 2.7.8.28). Catalysed by LPPG:FO 2-phospho-L-lactate transferase: C7M71_010635.
- Dehydro coenzyme F420-0 => Coenzyme F420-0. Coenzyme F420-0 + FMN <=> Dehydro coenzyme F420-0 + Reduced FMN (R12720, EC 1.3.8.17). Catalysed by dehydro coenzyme F420 reductase / coenzyme F420-0:L-glutamate ligase / coenzyme F420-1:gamma-L-glutamate ligase: C7M71_010640.
- Formate => CO2. Formate + NAD+ <=> H+ + CO2 + NADH (R00519, EC 1.17.1.9). Catalysed by formate dehydrogenase major subunit: C7M71_007860; formate dehydrogenase iron-sulfur subunit: C7M71_007855.
- Coenzyme F420 => Reduced coenzyme F420. Coenzyme F420 + Hydrogen <=> Reduced coenzyme F420 (R03025, EC 1.12.98.1). Catalysed by coenzyme F420 hydrogenase subunit beta: C7M71_016960.
- Formaldehyde => Formate. Formaldehyde + NAD+ + H2O <=> Formate + NADH + H+ (R00604, EC 1.2.1.46). Catalysed by glutathione-independent formaldehyde dehydrogenase: fdhA (C7M71_027165), C7M71_002535.

## Modules complete in this genome
- Serine biosynthesis, glycerate-3P => serine (M00020)
